Pathway: Ribosome - Owenweeksia hongkongensis
KEGG pathway oho03010
Organism: Owenweeksia hongkongensis (Prokaryotes > Bacteria > Bacteroidota > Owenweeksia)
The steps and any description are KEGG's general ones. This genome's genes are matched to them by orthology.
Class: Genetic Information Processing > Translation

[Genes]
Oweho_1254: 16S ribosomal RNA [K01977]
Oweho_1763: 16S ribosomal RNA [K01977]
Oweho_1251: 23S ribosomal RNA [K01980]
Oweho_1760: 23S ribosomal RNA [K01980]
Oweho_1250: 5S ribosomal RNA [K01985]
Oweho_1759: 5S ribosomal RNA [K01985]
Oweho_3091: ribosomal protein S1 [K02945]
Oweho_1988: ribosomal protein S2 [K02967]
Oweho_3065: ribosomal protein S3, bacterial type [K02982]
Oweho_3084: ribosomal protein S4, bacterial/organelle type [K02986]
Oweho_3076: ribosomal protein S5, bacterial/organelle type [K02988]
Oweho_0560: ribosomal protein S6 [K02990]
Oweho_3056: ribosomal protein S7, bacterial/organelle [K02992]
Oweho_3073: ribosomal protein S8 [K02994]
Oweho_1989: ribosomal protein S9 [K02996]
Oweho_3058: ribosomal protein S10, bacterial/organelle [K02946]
Oweho_3083: 30S ribosomal protein S11 [K02948]
Oweho_3055: ribosomal protein S12, bacterial/organelle [K02950]
Oweho_3082: 30S ribosomal protein S13 [K02952]
Oweho_3072: ribosomal protein S14 [K02954]
Oweho_1516: ribosomal protein S15 [K02956]
Oweho_3171: ribosomal protein S16 [K02959]
Oweho_3068: 30S ribosomal protein S17 [K02961]
Oweho_0561: ribosomal protein S18 [K02963]
Oweho_3063: ribosomal protein S19, bacterial/organelle [K02965]
Oweho_3141: ribosomal protein S20 [K02968]
Oweho_1485: ribosomal protein S21 [K02970]
Oweho_1473: ribosomal protein L1 [K02863]
Oweho_3062: ribosomal protein L2, bacterial/organellar [K02886]
Oweho_3059: 50S ribosomal protein L3, bacterial [K02906]
Oweho_3060: 50S ribosomal protein L4, bacterial/organelle [K02926]
Oweho_3071: ribosomal protein L5 [K02931]
Oweho_3074: ribosomal protein L6, bacterial type [K02933]
Oweho_0562: ribosomal protein L9 [K02939]
Oweho_1472: ribosomal protein L10 [K02864]
Oweho_1474: 50S ribosomal protein L11 [K02867]
Oweho_1471: ribosomal protein L7/L12 [K02935]
Oweho_1990: ribosomal protein L13, bacterial type [K02871]
Oweho_3069: ribosomal protein L14, bacterial/organelle [K02874]
Oweho_3078: ribosomal protein L15, bacterial/organelle [K02876]
Oweho_3066: ribosomal protein L16, bacterial/organelle [K02878]
Oweho_3086: ribosomal protein L17 [K02879]
Oweho_3075: ribosomal protein L18, bacterial type [K02881]
Oweho_0379: ribosomal protein L19 [K02884]
Oweho_0259: ribosomal protein L20 [K02887]
Oweho_1653: ribosomal protein L21 [K02888]
Oweho_3064: ribosomal protein L22, bacterial type [K02890]
Oweho_3061: ribosomal protein L23 [K02892]
Oweho_3070: ribosomal protein L24, bacterial/organelle [K02895]
Oweho_2693: ribosomal protein L25, Ctc-form [K02897]
Oweho_1652: ribosomal protein L27 [K02899]
Oweho_1271: ribosomal protein L28 [K02902]
Oweho_3067: ribosomal protein L29 [K02904]
Oweho_3077: ribosomal protein L30, bacterial/organelle [K02907]
Oweho_1576: ribosomal protein L31 [K02909]
Oweho_2193: ribosomal protein L32 [K02911]
Oweho_1270: ribosomal protein L33 [K02913]
Oweho_1406: ribosomal protein L34, bacterial type [K02914]
Oweho_0260: ribosomal protein L35 [K02916]
Oweho_3081: ribosomal protein L36, bacterial type [K02919]
